Organism: Klebsiella michiganensis KCTC 1686. Proteins placed by automatic annotation (unreviewed entries).

Member: ethanolamine ammonia-lyase (EC 4.3.1.7). Genes: eutC (KOX_12225, A0A0H3H439), eutB (KOX_12230, A0A0H3H967), eutC (KOX_26955, A0A0H3HF33), eutB (KOX_26960, A0A0H3HKC7)
  ethanolamine = acetaldehyde + NH4(+) [RHEA:15313]
Other members. Genes: eutA (KOX_26965, A0A0H3HD52)

Pathway: ethanolamine degradation (amine and polyamine degradation) in Klebsiella michiganensis KCTC 1686.
